Pathway: Homologous recombination - Agrilutibacter solisilvae
KEGG pathway lsf03440
Organism: Agrilutibacter solisilvae (Prokaryotes > Bacteria > other Gammaproteobacteria > Agrilutibacter)
Genes are placed on KEGG's reference pathway by orthology. The organism may not use every step.
Only part of this genome's gene assignments is listed here.
Class: Genetic Information Processing > Replication and repair

[Genes]
* pnp (I8J32_011440): polyribonucleotide nucleotidyltransferase [K00962; EC 2.7.7.8]
* ruvC (I8J32_000720): crossover junction endodeoxyribonuclease RuvC [K01159; EC 3.1.21.10]
* dnaE (I8J32_010555): DNA polymerase III subunit alpha [K02337; EC 2.7.7.7]
* dnaN (I8J32_004575): DNA polymerase III subunit beta [K02338; EC 2.7.7.7]
* dnaQ (I8J32_016625): DNA polymerase III subunit epsilon [K02342; EC 2.7.7.7]
* dnaX (I8J32_016550): DNA polymerase III subunit gamma/tau [K02343; EC 2.7.7.7]
* ssb (I8J32_017105): single-strand DNA-binding protein [K03111]
* ruvB (I8J32_000705): holliday junction DNA helicase RuvB [K03551; EC 5.6.2.4]
* recA (I8J32_011070): recombination protein RecA [K03553]
* recC (I8J32_004320): exodeoxyribonuclease V gamma subunit [K03583; EC 3.1.11.5]
* recO (I8J32_016390): DNA repair protein RecO (recombination protein O) [K03584]
* recF (I8J32_004570): DNA replication and repair protein RecF [K03629]
* recN (I8J32_012315): DNA repair protein RecN (Recombination protein N) [K03631]
* recQ (I8J32_000650): ATP-dependent DNA helicase RecQ [K03654; EC 5.6.2.4]
* uvrD (I8J32_005435): ATP-dependent DNA helicase UvrD/PcrA/SRS2 [K03657; EC 5.6.2.4]
